MapMan bin: Protein homeostasis > protein quality control > ER Quality Control (ERQC) machinery > calnexin/calreticulin chaperone system > CNX-CRT cycle
Species: Durio zibethinus
Database: MapMan bin assignment (PLAZA 5.0)
Identifier: 19.1.1.1.1
Parent bin: Protein homeostasis > protein quality control > ER Quality Control (ERQC) machinery > calnexin/calreticulin chaperone system
Child terms with annotated genes: Protein homeostasis > protein quality control > ER Quality Control (ERQC) machinery > calnexin/calreticulin chaperone system > CNX-CRT cycle > lectin chaperone (CNX) (3); Protein homeostasis > protein quality control > ER Quality Control (ERQC) machinery > calnexin/calreticulin chaperone system > CNX-CRT cycle > lectin chaperone (CRT) (7)

Protein homeostasis > protein quality control > ER Quality Control (ERQC) machinery > calnexin/calreticulin chaperone system > CNX-CRT cycle > lectin chaperone (CNX) (3):
Duzib084G1314, Duzib205G0551, Duzib068G1470

Protein homeostasis > protein quality control > ER Quality Control (ERQC) machinery > calnexin/calreticulin chaperone system > CNX-CRT cycle > lectin chaperone (CRT) (7):
Duzib106G1968, Duzib151G0646, Duzib212G0458, Duzib177G0663, Duzib128G0732, Duzib177G0736, Duzib128G1796
